Methylamine degradation in Sphingobium wenxiniae LL03

Class: One-carbon metabolism. Proteins placed by automatic annotation (unreviewed entries).

Other members. Genes: L485_03255 (T0I680)
